# Porphyrin metabolism - Methylophilus medardicus
KEGG pathway mmec00860
Organism: Methylophilus medardicus (Prokaryotes > Bacteria > Betaproteobacteria > Methylophilus)
The steps and any description are KEGG's general ones. This genome's genes are matched to them by orthology.
Only part of this genome's gene assignments is listed here.
Class: Metabolism > Metabolism of cofactors and vitamins

## Heme biosynthesis, plants and bacteria, glutamate => heme (module M00121, complete in this genome)
1) L-Glutamate => L-Glutamyl-tRNA(Glu). tRNA(Glu) + L-Glutamate + ATP <=> L-Glutamyl-tRNA(Glu) + Diphosphate + AMP (R05578, EC 6.1.1.17). Catalysed by glutamyl-tRNA synthetase: gltX (FIU01_05535).
2) L-Glutamyl-tRNA(Glu) => (S)-4-Amino-5-oxopentanoate. Reaction R04109.
3) (S)-4-Amino-5-oxopentanoate => 5-Aminolevulinate. 5-Aminolevulinate <=> (S)-4-Amino-5-oxopentanoate (R02272, EC 5.4.3.8). Catalysed by glutamate-1-semialdehyde 2,1-aminomutase: hemL (FIU01_11580).
4) 5-Aminolevulinate => Porphobilinogen. 2 5-Aminolevulinate <=> Porphobilinogen + 2 H2O (R00036, EC 4.2.1.24). Catalysed by porphobilinogen synthase: hemB (FIU01_12005).
5) Porphobilinogen => Hydroxymethylbilane. 4 Porphobilinogen + H2O <=> Hydroxymethylbilane + 4 Ammonia (R00084, EC 2.5.1.61). Catalysed by hydroxymethylbilane synthase: hemC (FIU01_00195).
6) Hydroxymethylbilane => Uroporphyrinogen III. Reaction R03165.
7) Uroporphyrinogen III => Coproporphyrinogen III. Reaction R03197.
8) Coproporphyrinogen III => Protoporphyrinogen IX. Coproporphyrinogen III + Oxygen <=> Protoporphyrinogen IX + 2 CO2 + 2 H2O (R03220, EC 1.3.3.3). Catalysed by coproporphyrinogen III oxidase: hemF (FIU01_01935). Alternatively: Coproporphyrinogen III + 2 S-Adenosyl-L-methionine <=> Protoporphyrinogen IX + 2 CO2 + 2 L-Methionine + 2 5'-Deoxyadenosine (R06895, EC 1.3.98.3). Catalysed by oxygen-independent coproporphyrinogen III oxidase: hemN (FIU01_04930).
9) Protoporphyrinogen IX => Protoporphyrin. Reaction R03222 or R09489 or R12605.
10) Protoporphyrin => Heme. Reaction R00310.

## Siroheme biosynthesis, glutamyl-tRNA => siroheme (module M00846, partly present)
1) L-Glutamyl-tRNA(Glu) => (S)-4-Amino-5-oxopentanoate. Reaction R04109.
2) (S)-4-Amino-5-oxopentanoate => 5-Aminolevulinate. Reaction R02272 (hemL), as in step 3 of module M00121.
3) 5-Aminolevulinate => Porphobilinogen. Reaction R00036 (hemB), as in step 4 of module M00121.
4) Porphobilinogen => Hydroxymethylbilane. Reaction R00084 (hemC), as in step 5 of module M00121.
5) Hydroxymethylbilane => Uroporphyrinogen III. Reaction R03165.
6) Uroporphyrinogen III => Precorrin 2. 2 S-Adenosyl-L-methionine + Uroporphyrinogen III <=> 2 S-Adenosyl-L-homocysteine + Precorrin 2 (R03194, EC 2.1.1.107). Catalysed by uroporphyrin-III C-methyltransferase / precorrin-2 dehydrogenase / sirohydrochlorin ferrochelatase: cobA (FIU01_09560); uroporphyrin-III C-methyltransferase: cobA (FIU01_08530).
7) Precorrin 2 => Sirohydrochlorin. Precorrin 2 + NAD+ <=> Sirohydrochlorin + NADH + H+ (R03947, EC 1.3.1.76). Catalysed by uroporphyrin-III C-methyltransferase / precorrin-2 dehydrogenase / sirohydrochlorin ferrochelatase: cobA.
8) Sirohydrochlorin => Siroheme. Siroheme + 2 H+ <=> Fe2+ + Sirohydrochlorin (R02864, EC 4.99.1.4). Catalysed by uroporphyrin-III C-methyltransferase / precorrin-2 dehydrogenase / sirohydrochlorin ferrochelatase: cobA.

## Further reactions
* Adenosyl cobinamide => Adenosyl cobinamide phosphate. Adenosyl cobinamide + ATP <=> Adenosyl cobinamide phosphate + ADP (R05221, EC 2.7.1.156). Catalysed by adenosylcobinamide kinase / adenosylcobinamide-phosphate guanylyltransferase: cobU (FIU01_01090).
* Adenosyl cobinamide => Adenosyl cobinamide phosphate. Adenosyl cobinamide + GTP <=> Adenosyl cobinamide phosphate + GDP (R06558, EC 2.7.1.156). Catalysed by adenosylcobinamide kinase / adenosylcobinamide-phosphate guanylyltransferase: cobU.
* Adenosyl cobinamide phosphate => Adenosine-GDP-cobinamide. Adenosyl cobinamide phosphate + GTP <=> Adenosine-GDP-cobinamide + Diphosphate (R05222, EC 2.7.7.62). Catalysed by adenosylcobinamide kinase / adenosylcobinamide-phosphate guanylyltransferase: cobU.
* Dimethylbenzimidazole => N1-(5-Phospho-alpha-D-ribosyl)-5,6-dimethylbenzimidazole. Nicotinate D-ribonucleotide + Dimethylbenzimidazole <=> Nicotinate + N1-(5-Phospho-alpha-D-ribosyl)-5,6-dimethylbenzimidazole + H+ (R04148, EC 2.4.2.21). Catalysed by nicotinate-nucleotide--dimethylbenzimidazole phosphoribosyltransferase: cobT (FIU01_01065).
* N1-(5-Phospho-alpha-D-ribosyl)-5,6-dimethylbenzimidazole => alpha-Ribazole. N1-(5-Phospho-alpha-D-ribosyl)-5,6-dimethylbenzimidazole + H2O <=> alpha-Ribazole + Orthophosphate (R04594, EC 3.1.3.73). Catalysed by alpha-ribazole phosphatase: cobC (FIU01_01075).
* Fe2+ => Fe3+. Oxygen + 4 Fe2+ + 4 H+ <=> 4 Fe3+ + 2 H2O (R00078, EC 1.16.3.1). Catalysed by bacterioferritin: bfr (FIU01_10110), bfr (FIU01_10115).

## Modules complete in this genome
* Heme biosynthesis, plants and bacteria, glutamate => heme (M00121)
